Organism: Parasphingorhabdus marina DSM 22363. Proteins placed by automatic annotation (unreviewed entries).

Sub-pathway: protoheme from protoporphyrin-IX
Step 1 of 1: protoporphyrin ferrochelatase (EC 4.98.1.1); coproporphyrin ferrochelatase (EC 4.99.1.9). Genes: hemH (SAMN02745824_1253, A0A1N6CYH7)
  heme b + 2 H(+) = protoporphyrin IX + Fe(2+) [RHEA:22584]
  Fe-coproporphyrin III + 2 H(+) = coproporphyrin III + Fe(2+) [RHEA:49572]

Pathway: protoheme biosynthesis (porphyrin-containing compound metabolism) in Parasphingorhabdus marina DSM 22363.
